Organism: Streptomyces tirandamycinicus. Proteins placed by automatic annotation (unreviewed entries).

Sub-pathway: D-ribose 5-phosphate from beta-D-ribopyranose
Step 1 of 2: D-ribose pyranase (EC 5.4.99.62). Genes: rbsD (DDW44_30305, A0A2S1T1Y7)
  beta-D-ribopyranose = beta-D-ribofuranose [RHEA:25432]
Step 2 of 2: ribokinase (EC 2.7.1.15). Genes: rbsK (DDW44_30300, A0A2S1T1R4)
  D-ribose + ATP = D-ribose 5-phosphate + ADP + H(+) [RHEA:13697]

Pathway: D-ribose degradation (carbohydrate metabolism) in Streptomyces tirandamycinicus.
